Polypeptide chain elongation in Exophiala dermatitidis NIH/UT8656

Class: Protein biosynthesis. Proteins placed by automatic annotation (unreviewed entries).

Member. Genes: HMPREF1120_05994 (H6C2Q6)
  ATP + H2O = ADP + phosphate + H(+) [RHEA:13065]
Other members. Genes: MEF1 (HMPREF1120_00553, H6BJW9)
